Pathway: Phosphonate and phosphinate metabolism - Hafnia paralvei
KEGG pathway hpar00440
Organism: Hafnia paralvei (Prokaryotes > Bacteria > Enterobacteria > Hafnia)
Genes are placed on KEGG's reference pathway by orthology. The organism may not use every step.
Only part of this genome's gene assignments is listed here.
Class: Metabolism > Metabolism of other amino acids

Natural products containing carbon-phosphorous bonds, so-called C-P compounds, are derivatives of phosphonate and phosphinate with substitution of alkyl group for hydrogen of phosphorus-hydrogen bonds. C-P compounds have been found in many organisms, but only protists and bacteria, mostly Actinobacteria, have biosynthetic capacity. A common reaction in the biosynthetic pathway is C-P bond forming reaction from phosphoenolpyruvate (PEP) to phosphonopyruvate (PnPy) catalyzed by PEP phosphomutase. 2-Aminoethylphosphonate (AEP) is the most abundant C-P compound in the natural world. AEP derivatives include phosphonoprotein, phosphonoglycan, and phosphonolipid. Other known C-P compounds are bioactive substances used in medicine (antibiotics) and agriculture (herbicide) such as fosfomycin, FR-33289, rhizocticin, and bialaphos.

Reactions:
* Methylphosphonate => alpha-D-Ribose 1-methylphosphonate 5-triphosphate. ATP + Methylphosphonate <=> alpha-D-Ribose 1-methylphosphonate 5-triphosphate + Adenine (R10185, EC 2.7.8.37). Catalysed by alpha-D-ribose 1-methylphosphonate 5-triphosphate synthase subunit PhnL: phnL (AL518_01860); alpha-D-ribose 1-methylphosphonate 5-triphosphate synthase subunit PhnI: AL518_01845; alpha-D-ribose 1-methylphosphonate 5-triphosphate synthase subunit PhnH: phnH (AL518_01840); alpha-D-ribose 1-methylphosphonate 5-triphosphate synthase subunit PhnG: phnG (AL518_01835).
* alpha-D-Ribose 1-methylphosphonate 5-triphosphate => alpha-D-Ribose 1-methylphosphonate 5-phosphate. alpha-D-Ribose 1-methylphosphonate 5-triphosphate + H2O <=> alpha-D-Ribose 1-methylphosphonate 5-phosphate + Diphosphate (R10186, EC 3.6.1.63). Catalysed by alpha-D-ribose 1-methylphosphonate 5-triphosphate diphosphatase: AL518_01865.
* alpha-D-Ribose 1-methylphosphonate 5-phosphate => Methane + alpha-D-Ribose 1,2-cyclic phosphate 5-phosphate. alpha-D-Ribose 1-methylphosphonate 5-phosphate + S-Adenosyl-L-methionine + Reduced acceptor <=> alpha-D-Ribose 1,2-cyclic phosphate 5-phosphate + Methane + L-Methionine + 5'-Deoxyadenosine + Acceptor (R10204, EC 4.7.1.1). Catalysed by alpha-D-ribose 1-methylphosphonate 5-phosphate C-P lyase: AL518_01850.
* alpha-D-Ribose 1,2-cyclic phosphate 5-phosphate => D-Ribose 1,5-bisphosphate. alpha-D-Ribose 1,2-cyclic phosphate 5-phosphate + H2O <=> D-Ribose 1,5-bisphosphate (R10205, EC 3.1.4.55). Catalysed by phosphoribosyl 1,2-cyclic phosphate phosphodiesterase: AL518_01880.
* 2-Aminoethylphosphonate => 2-Acetamidoethylphosphonate. Acetyl-CoA + 2-Aminoethylphosphonate <=> 2-Acetamidoethylphosphonate + CoA (R11479, EC 2.3.1.280). Catalysed by (aminoalkyl)phosphonate N-acetyltransferase / [protein]-L-lysine N-acetyltransferase: AL518_01875.
